Organism: Mesoplasma entomophilum. Proteins placed by automatic annotation (unreviewed entries).

Member: glycine hydroxymethyltransferase (EC 2.1.2.1). Genes: glyA (CS528_00545, A0A3S5XZF6)
  (6R)-5,10-methylene-5,6,7,8-tetrahydrofolate + glycine + H2O = (6S)-5,6,7,8-tetrahydrofolate + L-serine [RHEA:15481]
Member: methylenetetrahydrofolate dehydrogenase (NADP(+)) (EC 1.5.1.5); methenyltetrahydrofolate cyclohydrolase (EC 3.5.4.9). Genes: folD (CS528_00845, A0A3S5XZ58)
  (6R)-5,10-methylene-5,6,7,8-tetrahydrofolate + NADP(+) = (6R)-5,10-methenyltetrahydrofolate + NADPH [RHEA:22812]
  (6R)-5,10-methenyltetrahydrofolate + H2O = (6R)-10-formyltetrahydrofolate + H(+) [RHEA:23700]

Pathway: tetrahydrofolate interconversion (one-carbon metabolism) in Mesoplasma entomophilum.
